Pathway: Glycerophospholipid metabolism - Parathermosynechococcus lividus
KEGG pathway slw00564
Organism: Parathermosynechococcus lividus (Prokaryotes > Bacteria > Cyanobacteriota > Parathermosynechococcus)
Genes are placed on KEGG's reference pathway by orthology. The organism may not use every step.
Class: Metabolism > Lipid metabolism

[Reactions]
* Phosphatidate => CDP-diacylglycerol. CTP + Phosphatidate <=> Diphosphate + CDP-diacylglycerol (R01799, EC 2.7.7.41). Catalysed by phosphatidate cytidylyltransferase: BRW62_00575.
* 1,2-Diacyl-sn-glycerol => Phosphatidate. ATP + 1,2-Diacyl-sn-glycerol <=> ADP + Phosphatidate (R02240, EC 2.7.1.107). Catalysed by diacylglycerol kinase (ATP): BRW62_06775.
* sn-Glycerol 3-phosphate <=> Glycerone phosphate. sn-Glycerol 3-phosphate + NAD+ <=> Glycerone phosphate + NADH + H+ (R00842, EC 1.1.1.94). Catalysed by glycerol-3-phosphate dehydrogenase (NAD(P)+): BRW62_11095.
* 1-Acyl-sn-glycerol 3-phosphate => Phosphatidate. Phosphatidate + CoA <=> 1-Acyl-sn-glycerol 3-phosphate + Acyl-CoA (R02241, EC 2.3.1.51). Catalysed by 1-acyl-sn-glycerol-3-phosphate acyltransferase: BRW62_04640, BRW62_04395.
* sn-Glycerol 3-phosphate <=> Glycerone phosphate. sn-Glycerol 3-phosphate + NADP+ <=> Glycerone phosphate + NADPH + H+ (R00844, EC 1.1.1.94). Catalysed by glycerol-3-phosphate dehydrogenase (NAD(P)+): BRW62_11095.
* sn-Glycerol 3-phosphate => 1-Acyl-sn-glycerol 3-phosphate. Acyl phosphate + sn-Glycerol 3-phosphate <=> 1-Acyl-sn-glycerol 3-phosphate + Orthophosphate (R12241, EC 2.3.1.275). Catalysed by acyl phosphate:glycerol-3-phosphate acyltransferase: BRW62_03295.
* CDP-diacylglycerol => Phosphatidylglycerophosphate. CDP-diacylglycerol + sn-Glycerol 3-phosphate <=> CMP + Phosphatidylglycerophosphate (R01801, EC 2.7.8.5). Catalysed by CDP-diacylglycerol---glycerol-3-phosphate 3-phosphatidyltransferase: BRW62_11530.
